Carbohydrate-active enzymes of one genome, by CAZy family (locus or protein name [GenBank protein]).
Glycoside Hydrolases (GH) in 16 proteins; GlycosylTransferases (GT) in 48 proteins; Carbohydrate Esterases (CE) in 3 proteins; Carbohydrate-Binding Modules (CBM) in 4 proteins

GH13 (1): MARHY2495 (YcjM) [CCG95962.1]
GH23 (3): MARHY1749 (MltD) [CCG95226.1]; MARHY2802 [CCG96266.1]; MARHY2406 (YfhD) [CCG95874.1]
GH57 (1): MARHY1839 [CCG95316.1]
GH73 (1): MARHY2172 (FlgJ) [CCG95646.1]
GH77 (1): MARHY1840 (MalQ) [CCG95317.1]
GH84 (1): MARHY3369 [CCG96824.1]
GH103 (1): MARHY3502 [CCG96957.1]
GH166+CE21 (1): MARHY1397 (PelA) [CCG94875.1]
GH186 (1): MARHY1626 (MdoG) [CCG95103.1]
GHnc (4): MARHY2780 [CCG96244.1]; MARHY2575 [CCG96039.1]; MARHY1440 [CCG94918.1]; MARHY0835 [CCG94318.1]
GT2 (12): MARHY1628 (MdoH) [CCG95105.1]; MARHY1641 [CCG95118.1]; MARHY0230 [CCG93733.1]; MARHY0234 (GtrB) (fragment) [CCG93737.1]; MARHY0662 [CCG94154.1]; MARHY1208 [CCG94688.1]; MARHY1645 [CCG95122.1]; MARHY1648 [CCG95125.1]; MARHY1657 [CCG95134.1]; MARHY1658 [CCG95135.1]; MARHY2204 [CCG95678.1]; MARHY2537 [CCG96001.1]
GT2+GT2 (1): MARHY2510 (FgtA) [CCG95975.1]
GT4 (14): MARHY1825 [CCG95302.1]; MARHY3537 [CCG96992.1]; MARHY1643 [CCG95120.1]; MARHY2948 [CCG96412.1]; MARHY1402 (PelF) [CCG94880.1]; MARHY1619 [CCG95096.1]; MARHY0654 [CCG94146.1]; MARHY0661 [CCG94153.1]; MARHY0667 [CCG94159.1]; MARHY0668 [CCG94160.1]; MARHY0918 [CCG94400.1]; MARHY1649 [CCG95126.1]; MARHY1653 [CCG95130.1]; MARHY2550 [CCG96014.1]
GT5 (1): MARHY1836 (GlgA) [CCG95313.1]
GT9 (1): MARHY0646 [CCG94138.1]
GT19 (1): MARHY2460 (LpxB) [CCG95927.1]
GT28 (1): MARHY0792 (MurG) [CCG94277.1]
GT30 (1): MARHY0671 (WaaA) [CCG94163.1]
GT35 (2): MARHY1843 (GlgP) [CCG95320.1]; MARHY1835 (GlgP) [CCG95312.1]
GT51 (3): MARHY2856 (MtgA) [CCG96320.1]; MARHY0696 (MrcA) [CCG94187.1]; MARHY0534 (MrcB) [CCG94030.1]
GT81 (1): MARHY2496 [CCG95963.1]
GT83 (2): MARHY0228 [CCG93731.1]; MARHY0233 [CCG93736.1]
GT107 (2): MARHY2551 [CCG96015.1]; MARHY2549 [CCG96013.1]
GT107+GT107 (1): MARHY2548 [CCG96012.1]
GT119 (2): MARHY0834 (MrdB) [CCG94317.1]; MARHY0791 (FtsW) [CCG94276.1]
GT121 (1): MARHY0648 [CCG94140.1]
GTnc (2): MARHY2543 (RkpO) [CCG96007.1]; MARHY1661 [CCG95138.1]
CE4 (1): MARHY2912 [CCG96376.1]
CE11 (1): MARHY0799 (LpxC) [CCG94283.1]
CBM50 (3): MARHY0030 [CCG93534.1]; MARHY1078 [CCG94558.1]; MARHY2359 [CCG95832.1]
CBMnc+GH13 (1): MARHY1837 (GlgB) [CCG95314.1]

This is Marinobacter nauticus ATCC 49840.